Organism: Glycine max
Source: MapMan bin assignment (PLAZA 5.0)

Genes assigned to this bin (2):
- LOC100818409 (protein CHROMATIN REMODELING 20)
- LOC100794911 (protein CHROMATIN REMODELING 20)

MapMan bin: Chromatin organisation > nucleosome remodeling > other chromatin remodeling activities > Rad54-like group > chromatin remodeling factor (ATRX)
Identifier: 12.4.8.1.2
Parent bin: Chromatin organisation > nucleosome remodeling > other chromatin remodeling activities > Rad54-like group
